Menaquinone biosynthesis in Weissella koreensis KACC 15510

Genome GCF_000219805.1 (Bacilli); 2 of 12 orthologous groups present.

- MenH, 2-succinyl-6-hydroxy-2,4-cyclohexadiene-1-carboxylate synthase (COG0596; EC 4.2.99.20): WKK_RS02325 (WP_006845897.1, 274 aa), WKK_RS03660 (WP_013989506.1, 277 aa), WKK_RS06530 (WP_013989826.1, 266 aa), WKK_RS06975 (WP_004909428.1, 277 aa)
  5-enolpyruvoyl-6-hydroxy-2-succinyl-cyclohex-3-ene-1-carboxylate = (1R,6R)-6-hydroxy-2-succinyl-cyclohexa-2,4-diene-1-carboxylate + pyruvate
- MtnN, Futalosine hydrolase (COG0775; EC 3.2.2.26): WKK_RS05785 (WP_013989750.1, 227 aa)
  futalosine + H2O = dehypoxanthine futalosine + hypoxanthine
Not found in this genome: MenF (COG1169), MenD (COG1165), MenC (COG1441), MenE/FadK (COG0318), MenB (COG0447), FadM (COG0824), MenA (COG1575), MqnA (COG1427), Add (COG1816), MqnD (COG2107)
